# Lipopolysaccharide biosynthesis - Vreelandella olivaria
KEGG pathway hol00540
Organism: Vreelandella olivaria (Prokaryotes > Bacteria > other Gammaproteobacteria > Vreelandella)
Derived from the reference map by orthology, which does not show that the pathway is active here.
Class: Metabolism > Glycan biosynthesis and metabolism

Lipopolysaccharide (LPS) is the major component of the outer membrane of Gram-negative bacteria consisting of three domains: a hydrophobic anchor called lipid A, a non-repeating core oligosaccharide (OS) and a repetitive glycan polymer called O-antigen or O-polysaccharide (O-PS). The enzymes for the biosynthesis of lipid A are well conserved among Gram-negative bacterial species. The core OS connecting lipid A with O-antigen is divided into inner and outer parts. Five core types, K-12 and R1-R4, are identified in Escherichia coli, with the common inner part composed of Kdo (ketodeoxyoctulosonic acid) and Hep (heptose) residues and the outer part made of various sugar residues. O-antigen is the most variable part used for serotyping of pathogenic Escherichia coli, where about 170 types are known. All three domains are involved in toxicity, pathogenicity, antimicrobial resistance and other activities.

KDO2-lipid A biosynthesis, Raetz pathway, LpxL-LpxM type (module M00060, partly present):
Step 1: UDP-N-acetyl-alpha-D-glucosamine => UDP-3-O-(3-hydroxytetradecanoyl)-N-acetylglucosamine. (3R)-3-Hydroxytetradecanoyl-[acyl-carrier protein] + UDP-N-acetyl-alpha-D-glucosamine <=> Acyl-carrier protein + UDP-3-O-(3-hydroxytetradecanoyl)-N-acetylglucosamine (R04567, EC 2.3.1.129). Catalysed by UDP-N-acetylglucosamine acyltransferase: HORIV_07280.
Step 2: UDP-3-O-(3-hydroxytetradecanoyl)-N-acetylglucosamine => UDP-3-O-(3-hydroxytetradecanoyl)-D-glucosamine. UDP-3-O-(3-hydroxytetradecanoyl)-N-acetylglucosamine + H2O <=> UDP-3-O-(3-hydroxytetradecanoyl)-D-glucosamine + Acetate (R04587, EC 3.5.1.108). Catalysed by UDP-3-O-[3-hydroxymyristoyl] N-acetylglucosamine deacetylase: lpxC (HORIV_26730).
Step 3: UDP-3-O-(3-hydroxytetradecanoyl)-D-glucosamine => UDP-2,3-bis(3-hydroxytetradecanoyl)glucosamine. UDP-3-O-(3-hydroxytetradecanoyl)-D-glucosamine + (3R)-3-Hydroxytetradecanoyl-[acyl-carrier protein] <=> UDP-2,3-bis(3-hydroxytetradecanoyl)glucosamine + Acyl-carrier protein (R04550, EC 2.3.1.191). Catalysed by UDP-3-O-[3-hydroxymyristoyl] glucosamine N-acyltransferase: HORIV_07240.
Step 4: UDP-2,3-bis(3-hydroxytetradecanoyl)glucosamine => Lipid X. UDP-2,3-bis(3-hydroxytetradecanoyl)glucosamine + H2O <=> UMP + Lipid X (R04549, EC 3.6.1.54). Catalysed by UDP-2,3-diacylglucosamine hydrolase: HORIV_33650.
Step 5: UDP-2,3-bis(3-hydroxytetradecanoyl)glucosamine + Lipid X => Lipid A disaccharide. UDP-2,3-bis(3-hydroxytetradecanoyl)glucosamine + Lipid X <=> UDP + Lipid A disaccharide (R04606, EC 2.4.1.182). Catalysed by lipid-A-disaccharide synthase: lpxB (HORIV_07290).
Step 6: Lipid A disaccharide => 2,3,2'3'-Tetrakis(3-hydroxytetradecanoyl)-D-glucosaminyl-1,6-beta-D-glucosamine 1,4'-bisphosphate. Reaction R04657. No gene is listed for this step.
Step 7: 2,3,2'3'-Tetrakis(3-hydroxytetradecanoyl)-D-glucosaminyl-1,6-beta-D-glucosamine 1,4'-bisphosphate => 3-Deoxy-D-manno-octulosonyl-lipid IV(A). 2,3,2'3'-Tetrakis(3-hydroxytetradecanoyl)-D-glucosaminyl-1,6-beta-D-glucosamine 1,4'-bisphosphate + CMP-3-deoxy-D-manno-octulosonate <=> 3-Deoxy-D-manno-octulosonyl-lipid IV(A) + CMP (R04658, EC 2.4.99.12). Catalysed by 3-deoxy-D-manno-octulosonic-acid transferase: HORIV_00350.
Step 8: 3-Deoxy-D-manno-octulosonyl-lipid IV(A) => KDO2-lipid IVA. 3-Deoxy-D-manno-octulosonyl-lipid IV(A) + CMP-3-deoxy-D-manno-octulosonate <=> KDO2-lipid IVA + CMP (R05074, EC 2.4.99.13). Catalysed by 3-deoxy-D-manno-octulosonic-acid transferase: HORIV_00350.
Step 9: KDO2-lipid IVA => Lauroyl-KDO2-lipid IV(A). Dodecanoyl-[acyl-carrier protein] + KDO2-lipid IVA <=> Lauroyl-KDO2-lipid IV(A) + Acyl-carrier protein (R05146, EC 2.3.1.241). Catalysed by Kdo2-lipid IVA lauroyltransferase/acyltransferase: HORIV_51750, HORIV_51760.
Step 10: Lauroyl-KDO2-lipid IV(A) => KDO2-lipid A. Reaction R05075. No gene is listed for this step.

Further reactions:
1-Dephospho-KDO2-lipid A => 1-PEtN-KDO2-lipid A. Phosphatidylethanolamine + 1-Dephospho-KDO2-lipid A <=> Diacylglycerol + 1-PEtN-KDO2-lipid A (R12202, EC 2.7.8.43). Catalysed by lipid A ethanolaminephosphotransferase: yjdB (HORIV_51380).
4'-Dephosphorylated 1-PEtN-KDO-lipid A => H. pylori KDO-lipid A. 4'-Dephosphorylated 1-PEtN-KDO-lipid A + H2O <=> H. pylori KDO-lipid A + (R)-3-(Tetradecanoyloxy)hexadecanoic acid (R12204, EC 3.1.1.-). Catalysed by lipid A 3-O-deacylase: HORIV_17970.
3-Deoxy-D-manno-octulosonyl-lipid IV(A) => 4-O-Phospho-alpha-Kdo-(2->6)-lipid IVA. 3-Deoxy-D-manno-octulosonyl-lipid IV(A) + ATP <=> 4-O-Phospho-alpha-Kdo-(2->6)-lipid IVA + ADP (R09767, EC 2.7.1.166). Catalysed by 3-deoxy-D-manno-octulosonic acid kinase: kdkA (HORIV_00280).
KDO2-lipid A => KDO2-lipid A 1-(2-aminoethyl diphosphate). Phosphatidylethanolamine + KDO2-lipid A <=> Diacylglycerol + KDO2-lipid A 1-(2-aminoethyl diphosphate) (R11555, EC 2.7.8.43). Catalysed by lipid A ethanolaminephosphotransferase: yjdB.
KDO2-lipid A 1-(2-aminoethyl diphosphate) => KDO2-lipid A 1,4'-bis(2-aminoethyl diphosphate). Phosphatidylethanolamine + KDO2-lipid A 1-(2-aminoethyl diphosphate) <=> Diacylglycerol + KDO2-lipid A 1,4'-bis(2-aminoethyl diphosphate) (R11557, EC 2.7.8.43). Catalysed by lipid A ethanolaminephosphotransferase: yjdB.
KDO2-lipid A => 3'-O-Deacylated KDO2-lipid A. KDO2-lipid A + H2O <=> 3'-O-Deacylated KDO2-lipid A + (R)-3-(Tetradecanoyloxy)tetradecanoic acid (R12196, EC 3.1.1.-). Catalysed by lipid A 3-O-deacylase: HORIV_17970.
D-Arabinose 5-phosphate => 3-Deoxy-D-manno-octulosonate 8-phosphate. 3-Deoxy-D-manno-octulosonate 8-phosphate + Orthophosphate <=> Phosphoenolpyruvate + D-Arabinose 5-phosphate + H2O (R03254, EC 2.5.1.55). Catalysed by 2-dehydro-3-deoxyphosphooctonate aldolase (KDO 8-P synthase): HORIV_10880, HORIV_10890.
3-Deoxy-D-manno-octulosonate 8-phosphate => 3-Deoxy-D-manno-octulosonate. 3-Deoxy-D-manno-octulosonate 8-phosphate + H2O <=> 3-Deoxy-D-manno-octulosonate + Orthophosphate (R03350, EC 3.1.3.45). Catalysed by 3-deoxy-D-manno-octulosonate 8-phosphate phosphatase (KDO 8-P phosphatase): HORIV_26110.
3-Deoxy-D-manno-octulosonate => CMP-3-deoxy-D-manno-octulosonate. CTP + 3-Deoxy-D-manno-octulosonate <=> Diphosphate + CMP-3-deoxy-D-manno-octulosonate (R03351, EC 2.7.7.38). Catalysed by 3-deoxy-manno-octulosonate cytidylyltransferase (CMP-KDO synthetase): kdsB (HORIV_27030).
Sedoheptulose 7-phosphate <=> D-glycero-beta-D-manno-Heptose 7-phosphate (R05645, EC 5.3.1.28). Catalysed by D-sedoheptulose 7-phosphate isomerase: gmhA (HORIV_26430).
D-glycero-beta-D-manno-Heptose 1,7-bisphosphate => D-glycero-beta-D-manno-Heptose 1-phosphate. D-glycero-beta-D-manno-Heptose 1,7-bisphosphate + H2O <=> D-glycero-beta-D-manno-Heptose 1-phosphate + Orthophosphate (R05647, EC 3.1.3.82). Catalysed by D-glycero-D-manno-heptose 1,7-bisphosphate phosphatase: gmhB (HORIV_00110).
ADP-D-glycero-beta-D-manno-heptose <=> ADP-L-glycero-beta-D-manno-heptose (R05176, EC 5.1.3.20). Catalysed by ADP-L-glycero-D-manno-heptose 6-epimerase: hldD (HORIV_00160).
Sedoheptulose 7-phosphate <=> D-glycero-alpha-D-manno-Heptose 7-phosphate (R09769, EC 5.3.1.28). Catalysed by D-sedoheptulose 7-phosphate isomerase: gmhA.
D-glycero-alpha-D-manno-Heptose 1,7-bisphosphate => D-glycero-alpha-D-manno-Heptose 1-phosphate. D-glycero-alpha-D-manno-Heptose 1,7-bisphosphate + H2O <=> D-glycero-alpha-D-manno-Heptose 1-phosphate + Orthophosphate (R09771, EC 3.1.3.83). Catalysed by D-glycero-D-manno-heptose 1,7-bisphosphate phosphatase: gmhB.
Octadecanoyl-[acyl-carrier protein] + H. pylori KDO2-lipid IVA <=> Stearoyl-KDO2-lipid IVA + Acyl-carrier protein (R12193, EC 2.3.1.-). Catalysed by Kdo2-lipid IVA lauroyltransferase/acyltransferase: HORIV_51750, HORIV_51760.
D-Arabinose 5-phosphate <=> D-Ribulose 5-phosphate (R01530, EC 5.3.1.13). Catalysed by arabinose-5-phosphate isomerase: HORIV_26130.
3-Deoxy-D-manno-octulosonyl-lipid IV(A) + CMP-3-deoxy-D-manno-octulosonate <=> Di[3-deoxy-D-manno-octulosonyl]-lipid IV(A) + CMP (R06285, EC 2.4.99.13). Catalysed by 3-deoxy-D-manno-octulosonic-acid transferase: HORIV_00350.

Other genes on the map:
HORIV_00170: lipopolysaccharide heptosyltransferase II [K02843; EC 2.4.99.24]
HORIV_00270: hypothetical protein [K02847; EC 2.4.99.26]
